One subsystem of Gut microbiome atlas model msp_1082, a genome-scale metabolic model of unclassified Clostridiales 1 (metagenomic species pangenome msp_1082): 12 reactions.
The model file names no subsystems; reactions are grouped by the subsystem or pathway that their identifiers have in BiGG, VMH, KEGG or MetaCyc, so a group may be only a fragment of its pathway.

1. 5,6,7,8-Tetrahydrofolate:NAD+ oxidoreductase, EC 1.5.1.3
   NADH + H+ + Dihydrofolate => NAD + Tetrahydrofolate  (cytosol)

2. Formate:tetrahydrofolate ligase (ADP-forming), EC 3.5.4.9, 6.3.4.3
   ATP + Formate + Tetrahydrofolate => ADP + Phosphate + 10-Formyltetrahydrofolate  (cytosol)

3. 5,10-Methenyltetrahydrofolate 5-hydrolase(decyclizing), EC 3.5.4.9, 6.3.4.3
   H2O + 5-10-Methenyltetrahydrofolate <=> H+ + 10-Formyltetrahydrofolate  (cytosol)

4. 10-Formyltetrahydrofolate:L-methionyl-tRNA N-formyltransferase, EC 2.1.2.9
   10-Formyltetrahydrofolate + L-Methionyl-tRNA => H+ + Tetrahydrofolate + N-Formylmethionyl-tRNA  (cytosol)

5. dihydrofolate reductase, EC 1.5.1.3
   2 NADP + Tetrahydrofolate => 2 NADPH + 2 H+ + Folate  (cytosol)

6. 5,6,7,8-Tetrahydrofolate:NAD+ oxidoreductase, EC 1.5.1.3
   2 NAD + Tetrahydrofolate <=> 2 NADH + 2 H+ + Folate  (cytosol)

7. 5,6,7,8-Tetrahydrofolate:NADP+ oxidoreductase, EC 1.5.1.3
   NADPH + H+ + Dihydrofolate => NADP + Tetrahydrofolate  (cytosol)

8. 5,10-methylenetetrahydrofolate:NADP+ oxidoreductase, EC 1.5.1.5
   NADP + 5-10-Methylenetetrahydrofolate <=> NADPH + 5-10-Methenyltetrahydrofolate  (cytosol)

9. rxn03005, EC 2.1.2.2
   H2O + 5-10-Methenyltetrahydrofolate + GAR => 2 H+ + Tetrahydrofolate + N-Formyl-GAR  (cytosol)

10. Dihydrofolate:NAD+ oxidoreductase, EC 1.5.1.3
   NAD + Dihydrofolate => NADH + H+ + Folate  (cytosol)

11. Dihydrofolate:NADP+ oxidoreductase, EC 1.5.1.3
   NADP + Dihydrofolate => NADPH + H+ + Folate  (cytosol)

12. 5-methyltetrahydrofolate:NAD+ oxidoreductase, EC 1.5.1.20
   NADH + H+ + 5-10-Methylenetetrahydrofolate => NAD + 5-Methyltetrahydrofolate  (cytosol)

Subsystem: One carbon pool by folate